Peptidoglycan biosynthesis in Vreelandella stevensii
Subsystem of Halomonas_stevensii_CORRECTED (javiersolerasanchez/TFG_MicrobialCommunity), a genome-scale metabolic model of Vreelandella stevensii. It holds 8 reactions and 4 genes.
The model file names no subsystems; reactions are grouped by the subsystem or pathway that their identifiers have in BiGG, VMH, KEGG or MetaCyc, so a group may be only a fragment of its pathway.

1. Reaction Added from: gene association: original name:UDP-N-acetylmuramoyl-L-alanyl-D-glutamyl-L-lysine:alanyl-D-alanine added from:Halomonas_stevensii_SEED_model, EC 6.3.2.10
   ATP [cytosol_0] + Ala-Ala [cytosol_0] + UDP-N-acetylmuramoyl-L-alanyl-gamma-D-glutamyl-L-lysine [cytosol] <-> ADP [cytosol_0] + Phosphate [cytosol_0] + H+ [cytosol_0] + UDPMurAc(oyl-L-Ala-D-gamma-Glu-L-Lys-D-Ala-D-Ala) [cytosol_0]

2. UDPMurAc(oyl-L-Ala-D-gamma-Glu-L-Lys-D-Ala-D-Ala):undecaprenyl-, EC 2.7.8.13
   Undecaprenylphosphate + UDPMurAc(oyl-L-Ala-D-gamma-Glu-L-Lys-D-Ala-D-Ala) <-> UMP + MurAc(oyl-L-Ala-D-gamma-Glu-L-Lys-D-Ala-D-Ala)-diphospho- undecaprenol  (cytosol_0)
   Genes: fig|1177117.3.peg.251

3. UDPMurAc(oyl-L-Ala-D-gamma-Glu-L-Lys-D-Ala-D-Ala):undecaprenyl-, EC 2.7.8.13
   Undecaprenylphosphate + UDP-N-acetylmuramoyl-L-alanyl-D-glutamyl-6-carboxy-L-lysyl-D-alanyl- D-alanine <-> UMP + Undecaprenyl-diphospho-N-acetylmuramoyl-L-alanyl-D-glutamyl-meso-2-6-diaminopimeloyl-D-alanyl-D-alanine  (cytosol_0)
   Genes: fig|1177117.3.peg.251

4. UDP-N-acetylglucosamine-N-acetylmuramyl-(pentapeptide)pyrophosphoryl-undecaprenol N-acetylglucosamine transferase, EC 2.4.1.227
   UDP-N-acetylglucosamine + Undecaprenyl-diphospho-N-acetylmuramoyl-L-alanyl-D-glutamyl-meso-2-6-diaminopimeloyl-D-alanyl-D-alanine <-> UDP + Undecaprenyl-diphospho-N-acetylmuramoyl--N-acetylglucosamine-L-ala-D-glu-meso-2-6-diaminopimeloyl-D-ala-D-ala  (cytosol_0)
   Genes: fig|1177117.3.peg.254

5. UDP-N-acetylglucosamine-N-acetylmuramyl-(pentapeptide)pyrophosphoryl-undecaprenol N-acetylglucosamine transferase, EC 2.4.1.227
   UDP-N-acetylglucosamine + MurAc(oyl-L-Ala-D-gamma-Glu-L-Lys-D-Ala-D-Ala)-diphospho- undecaprenol <-> UDP + Undecaprenyl-diphospho-N-acetylmuramoyl-(N-acetylglucosamine)-L-alanyl-gamma-D-glutamyl-L-lysyl-D-alanyl-D-alanine  (cytosol_0)
   Genes: fig|1177117.3.peg.254

6. Undecaprenyl-diphospho-N-acetylmuramoyl-(N-acetylglucosamine)-, EC 6.3.5.-
   ATP + NH3 + Undecaprenyl-diphospho-N-acetylmuramoyl-(N-acetylglucosamine)-L-alanyl-gamma-D-glutamyl-L-lysyl-D-alanyl-D-alanine -> ADP + Phosphate + H+ + Undecaprenyl-diphospho-N-acetylmuramoyl-(N-acetylglucosamine)-L-alanyl-D-isoglutaminyl-L-lysyl-D-alanyl-D-alanine  (cytosol_0)
   Genes: fig|1177117.3.peg.2600

7. Reaction Added from: gene association: original name:UDP-N-acetylmuramoyl-L-alanyl-D-glutamyl-L-lysine:alanyl-D-alanine added from:Halomonas_stevensii_SEED_model, EC 6.3.2.10
   ATP [cytosol_0] + Ala-Ala [cytosol_0] + UDP-N-acetylmuramoyl-L-alanyl-D-glutamyl-L-lysine [cytosol] -> ADP [cytosol_0] + Phosphate [cytosol_0] + H+ [cytosol_0] + UDP-N-acetylmuramoyl-L-alanyl-D-glutamyl-L-lysyl-D-alanyl-D-alanine [cytosol]

8. Undecaprenyl-diphosphate phosphohydrolase, EC 3.6.1.27
   H2O + Bactoprenyl diphosphate -> Phosphate + H+ + Undecaprenylphosphate  (cytosol_0)
   Genes: fig|1177117.3.peg.2330